Coenzyme metabolism > pyridoxalphosphate biosynthesis > pyridoxal 5'-phosphate synthase complex > glutaminase component
Spirodela polyrhiza, MapMan bin assignment (MapMan store resource 545)

Identifier: 7.7.1.2
Parent bin: Coenzyme metabolism > pyridoxalphosphate biosynthesis > pyridoxal 5'-phosphate synthase complex

Genes assigned to this bin (1):
- spipo1g0000400
